Organism: Chlamydomonas reinhardtii
Source: MapMan bin assignment (PLAZA 5.0)

Component FtsZ1 (1):
- CHLRE_02g118600v5 (uncharacterized protein)

Component FtsZ2 (1):
CHLRE_02g142186v5

MapMan bin: Cell cycle organisation > organelle division > plastid division > FtsZ prokaryotic-tubulin filaments
Identifier: 13.6.1.1
Parent bin: Cell cycle organisation > organelle division > plastid division
Child terms with annotated genes: Cell cycle organisation > organelle division > plastid division > FtsZ prokaryotic-tubulin filaments > component FtsZ1 (1); Cell cycle organisation > organelle division > plastid division > FtsZ prokaryotic-tubulin filaments > component FtsZ2 (1)
